Organism: Candidatus Formimonas warabiya. Proteins placed by automatic annotation (unreviewed entries).

Sub-pathway: 2-oxobutanoate from pyruvate
Step 1 of 3: (R)-citramalate synthase (EC 2.3.3.21). Genes: DCMF_11185 (A0A3G1L1M5)
  pyruvate + acetyl-CoA + H2O = (3R)-citramalate + CoA + H(+) [RHEA:19045]

Sub-pathway: L-isoleucine from 2-oxobutanoate
Step 1 of 4: acetolactate synthase (EC 2.2.1.6). Genes: DCMF_11215 (A0A3G1KS11), DCMF_17310 (A0A3G1KUU6), DCMF_17315 (A0A3G1KV18), DCMF_11210 (A0A3G1L252)
  2 pyruvate + H(+) = (2S)-2-acetolactate + CO2 [RHEA:25249]
Step 2 of 4: ketol-acid reductoisomerase (NADP(+)) (EC 1.1.1.86); ketol-acid reductoisomerase [NAD(P)(+)] (EC 1.1.1.383). Genes: ilvC (DCMF_16915, A0A3G1KUU2)
  (2R)-2,3-dihydroxy-3-methylbutanoate + NADP(+) = (2S)-2-acetolactate + NADPH + H(+) [RHEA:22068]
  (2R,3R)-2,3-dihydroxy-3-methylpentanoate + NADP(+) = (S)-2-ethyl-2-hydroxy-3-oxobutanoate + NADPH + H(+) [RHEA:13493]
Step 3 of 4: dihydroxy-acid dehydratase (EC 4.2.1.9). Genes: ilvD (DCMF_11220, A0A3G1KS33)
  (2R,3R)-2,3-dihydroxy-3-methylpentanoate = (S)-3-methyl-2-oxopentanoate + H2O [RHEA:27694]
  (2R)-2,3-dihydroxy-3-methylbutanoate = 3-methyl-2-oxobutanoate + H2O [RHEA:24809]
Step 4 of 4: branched-chain-amino-acid transaminase (EC 2.6.1.42). Genes: ilvE (DCMF_11225, A0A3G1KS26)
  L-valine + 2-oxoglutarate = 3-methyl-2-oxobutanoate + L-glutamate [RHEA:24813]
  L-isoleucine + 2-oxoglutarate = (S)-3-methyl-2-oxopentanoate + L-glutamate [RHEA:24801]
  L-leucine + 2-oxoglutarate = 4-methyl-2-oxopentanoate + L-glutamate [RHEA:18321]

Pathway: L-isoleucine biosynthesis (amino-acid biosynthesis) in Candidatus Formimonas warabiya.
